IGHV3-72: predicted functional interactions
Reactome functional interaction network. Organism: Homo sapiens.

- IGHV3-72 has a predicted functional interaction (classifier score) with CD79A (0.93), IGHA1 (1.00), IGHA2 (1.00), IGHG1 (0.94), IGHG2 (0.99), IGHG3 (0.95), IGHG4 (0.93), IGHM (0.96), IGHV1-18 (1.00), IGHV1-2 (0.99), IGHV1-24 (0.98), IGHV1-3 (0.93), IGHV1-45 (0.94), IGHV1-46 (1.00), IGHV1-58 (0.96), IGHV1-69 (0.99), IGHV1-69D (0.97), IGHV2-26 (0.99), IGHV2-5 (1.00), IGHV2-70 (0.97), IGHV3-11 (1.00), IGHV3-13 (0.99), IGHV3-15 (1.00), IGHV3-20 (0.98), IGHV3-21 (1.00), IGHV3-23 (1.00), IGHV3-30 (1.00), IGHV3-33 (1.00), IGHV3-43 (0.98), IGHV3-48 (1.00), IGHV3-49 (1.00), IGHV3-53 (1.00), IGHV3-64 (0.98), IGHV3-66 (1.00), IGHV3-7 (0.99), IGHV3-73 (0.99), IGHV3-74 (0.99), IGHV4-28 (0.99), IGHV4-31 (0.97), IGHV4-34 (0.99), IGHV4-39 (1.00), IGHV4-4 (0.95), IGHV4-59 (1.00), IGHV4-61 (1.00), IGHV5-51 (1.00), IGHV6-1 (1.00), IGKC (0.99), IGKV1-12 (0.99), IGKV1-13 (0.90), IGKV1-16 (1.00), IGKV1-17 (1.00), IGKV1-27 (1.00), IGKV1-33 (0.98), IGKV1-39 (0.99), IGKV1-5 (1.00), IGKV1-6 (1.00), IGKV1-8 (0.99), IGKV1-9 (1.00), IGKV1D-12 (0.96), IGKV1D-13 (0.90), IGKV1D-16 (0.99), IGKV1D-17 (0.92), IGKV1D-33 (0.88), IGKV1D-39 (0.98), IGKV1D-43 (0.91), IGKV1D-8 (0.98), IGKV2-24 (1.00), IGKV2-28 (0.98), IGKV2-30 (0.99), IGKV2D-28 (0.95), IGKV2D-29 (0.98), IGKV2D-30 (0.93), IGKV2D-40 (0.92), IGKV3-11 (1.00), IGKV3-15 (1.00), IGKV3-20 (0.98), IGKV3D-11 (0.99), IGKV3D-15 (1.00), IGKV3D-20 (1.00), IGKV4-1 (1.00), IGKV5-2 (0.95), IGKV6-21 (0.98), IGKV6D-21 (0.91), IGLC1 (0.90), IGLC2 (1.00), IGLC3 (0.96), IGLC6 (0.97), IGLC7 (0.93), IGLL5 (0.98), IGLV1-36 (0.99), IGLV1-40 (1.00), IGLV1-44 (1.00), IGLV1-47 (1.00), IGLV1-51 (1.00), IGLV10-54 (0.93), IGLV2-11 (1.00), IGLV2-14 (1.00), IGLV2-18 (0.98), IGLV2-23 (1.00), IGLV2-8 (1.00), IGLV3-1 (1.00), IGLV3-10 (0.95), IGLV3-12 (0.95), IGLV3-16 (0.95), IGLV3-19 (1.00), IGLV3-21 (0.99), IGLV3-25 (0.99), IGLV3-27 (0.95), IGLV3-9 (0.97), IGLV4-60 (0.90), IGLV4-69 (1.00), IGLV5-45 (0.98), IGLV6-57 (0.98), IGLV7-43 (1.00), IGLV7-46 (0.99), IGLV8-61 (0.96), IGLV9-49 (0.93), JCHAIN (0.96), LAX1 (0.89), TNFRSF17 (0.88).